UMP biosynthesis via de novo pathway in Kitasatospora griseola

Class: Pyrimidine metabolism. Proteins placed by automatic annotation (unreviewed entries).

Sub-pathway: (S)-dihydroorotate from bicarbonate
Step 1 of 3: carbamoyl-phosphate synthase (glutamine-hydrolyzing) (EC 6.3.5.5); glutaminase (EC 3.5.1.2). Genes: carA (TR51_05675, A0A0D0P5L9)
  hydrogencarbonate + L-glutamine + 2 ATP + H2O = carbamoyl phosphate + L-glutamate + 2 ADP + phosphate + 2 H(+) [RHEA:18633]
  L-glutamine + H2O = L-glutamate + NH4(+) [RHEA:15889]
Step 1 of 3: carbamoyl-phosphate synthase (glutamine-hydrolyzing) (EC 6.3.5.5); carbamoyl-phosphate synthase (ammonia) (EC 6.3.4.16). Genes: carB (TR51_05670, A0A0D0NF44)
  hydrogencarbonate + L-glutamine + 2 ATP + H2O = carbamoyl phosphate + L-glutamate + 2 ADP + phosphate + 2 H(+) [RHEA:18633]
  hydrogencarbonate + NH4(+) + 2 ATP = carbamoyl phosphate + 2 ADP + phosphate + 2 H(+) [RHEA:18029]
Step 2 of 3: aspartate carbamoyltransferase (EC 2.1.3.2). Genes: pyrB (TR51_05690, A0A0D0PWV4)
  carbamoyl phosphate + L-aspartate = N-carbamoyl-L-aspartate + phosphate + H(+) [RHEA:20013]
Step 3 of 3: dihydroorotase (EC 3.5.2.3). Genes: pyrC (TR51_05685, A0A0D0Q6Y9)
  (S)-dihydroorotate + H2O = N-carbamoyl-L-aspartate + H(+) [RHEA:24296]

Sub-pathway: orotate from (S)-dihydroorotate (quinone route)
Step 1 of 1: dihydroorotate dehydrogenase (quinone) (EC 1.3.5.2). Genes: pyrD (TR51_05665, A0A0D0PWU6)
  (S)-dihydroorotate + a quinone = orotate + a quinol [RHEA:30187]

Sub-pathway: UMP from orotate
Step 1 of 2: orotate phosphoribosyltransferase (EC 2.4.2.10). Genes: pyrE (TR51_12270, A0A0D0NCL2), pyrE (TR51_29415, A0A0D0PRE3)
  orotidine 5'-phosphate + diphosphate = orotate + 5-phospho-alpha-D-ribose 1-diphosphate [RHEA:10380]
Step 2 of 2: orotidine-5'-phosphate decarboxylase (EC 4.1.1.23). Genes: pyrF (TR51_05660, A0A0D0Q6Y6)
  orotidine 5'-phosphate + H(+) = UMP + CO2 [RHEA:11596]
